TCA cycle in Pararhizobium antarcticum 59
Subsystem of EMBL GEMs Pararhizobium antarcticum 59, a genome-scale metabolic model of Pararhizobium antarcticum 59. It holds 3 reactions and 5 genes.
The model file names no subsystems; reactions are grouped by the subsystem or pathway that their identifiers have in BiGG, VMH, KEGG or MetaCyc, so a group may be only a fragment of its pathway.

1. Pyruvate carboxylase (PC), EC 6.4.1.1
   ATP + Bicarbonate + Pyruvate → ADP + H+ + Oxaloacetate + Phosphate  (cytosol)
   Genes: WP_071835379.1

2. Pyruvate dehydrogenase (dihydrolipoamide dehydrogenase) reversible (PDHcr), EC 1.8.1.4
   Nicotinamide adenine dinucleotide + Dihydrolipoamide → H+ + Nicotinamide adenine dinucleotide - reduced + Lipoamide  (cytosol)
   Genes: WP_071834855.1 or WP_071835094.1 or WP_071835862.1

3. Oxoglutarate dehydrogenase (lipoamide) (AKGDa), EC 1.2.4.2
   2-Oxoglutarate + H+ + Lipoamide ⇌ CO2 + S Succinyldihydrolipoamide  (cytosol)
   Genes: WP_071835088.1